Target: Unc93b1
Organism: Mus musculus (translated from human by orthology)
Evidence: text mining, prediction, high-throughput screens or automatic expansion of pathway diagrams; not curated as such by hand
Identifier: E9PYK0

Text-mined or predicted regulation:
- E2f4 (Transcription factor E2F4) regulates transcription of Unc93b1 [HTRIdb, PAZAR, DoRothEA confidence D; PMID 17531812]
- Transcription factors without a cited paper, each regulates transcription of Unc93b1: Bhlhe22, Rara [ReMap, DoRothEA confidence D]; Ctcf, Egr1, Foxa1, Mitf, Stat1, Tfap2c, Vdr [PAZAR, DoRothEA confidence D]; Gtf2b [ENCODE-proximal]; Usf2 [ARACNe-GTEx, ReMap, DoRothEA confidence C]